Eukaryotic Translation Initiation

Organism: Sus scrofa
Source: Reactome R-SSC-72613; GO: translational initiation (GO:0006413)

Inferred computationally, by protein orthology, from the curated human pathway; names of forms and residue numbers follow that pathway's proteins.

PMID: 20444697

Parent pathway: Translation
Sub-pathways:
- Cap-dependent Translation Initiation
- L13a-mediated translational silencing of Ceruloplasmin expression

Genes (sub-pathways included) (115): A0A286ZN03, A0A286ZYG1, A0A287ATQ7, A0A287AZ41, A0A4X1U4D4, A0A5G2QBT0, A0A5G2QQZ4, A0A8W4FB12, A0A8W4FF74, A0A8W4FKH5, A0A8W4FLX1, EIF1AY, EIF2B1, EIF2B2, EIF2B3, EIF2B4, EIF2B5, EIF2S2, EIF2S3, EIF3A, EIF3B, EIF3C, EIF3D, EIF3E, EIF3F, EIF3H, EIF3I, EIF3J, EIF3K, EIF3L, EIF3M, EIF4A1, EIF4B, EIF4E, EIF4EBP1, EIF4G1, EIF4H, EIF5, EIF5B, I3L8K3, LOC100525613, PABPC1, RPL10, RPL10A, RPL10L, RPL12, RPL13, RPL13A, RPL14, RPL15, RPL18, RPL18A, RPL19, RPL21, RPL22, RPL22L1, RPL23, RPL23A, RPL24, RPL26, RPL26L1, RPL27, RPL27A, RPL28, RPL29, RPL3, RPL30, RPL31, RPL32, RPL34, RPL35, RPL36, RPL36A, RPL36AL, RPL38, RPL39, RPL3L, RPL4, RPL5, RPL7, RPL8, RPL9, RPLP1, RPLP2, RPS10, RPS11, RPS12, RPS13, RPS14, RPS15A, RPS16, RPS17, RPS18, RPS19, RPS2, RPS20, RPS21, RPS23, RPS24, RPS25, RPS26, RPS27, RPS27A, RPS27L, RPS28, RPS29, RPS3, RPS3A, RPS4X, RPS5, RPS7, RPS8, RPS9, RPSA, UBA52